EMBL GEMs Agrobacterium vitis S4: Transport
Organism: Agrobacterium vitis S4
86 reactions and 114 genes.
The model file names no subsystems; reactions are grouped by the subsystem or pathway that their identifiers have in BiGG, VMH, KEGG or MetaCyc, so a group may be only a fragment of its pathway.

1. 2 Phosphoglycolate transport inout via proton symport (2PGLYCt6)
   H+ [extracellular space] + 2-Phosphoglycolate [extracellular space] <-> 2-Phosphoglycolate [cytosol] + H+ [cytosol]

2. 3  AMP transport inout via proton symport (3AMPt6)
   3'-AMP [extracellular space] + H+ [extracellular space] <-> H+ [cytosol] + 3'-AMP [cytosol]

3. 3  CMP transport in via proton symport (3CMPt6)
   3'-cmp [extracellular space] + H+ [extracellular space] <-> H+ [cytosol] + 3'-cmp [cytosol]

4. Guanosine 3  phsophate transport inout via proton symport (3GMPt6)
   3'-GMP [extracellular space] + H+ [extracellular space] <-> H+ [cytosol] + 3'-GMP [cytosol]

5. 3  UMP transport in via proton symport (3UMPt6)
   3'-UMP [extracellular space] + H+ [extracellular space] <-> H+ [cytosol] + 3'-UMP [cytosol]

6. 5 Methylthio D ribose transport inout via proton symport (5MTRt2)
   5-Methylthio-D-ribose [extracellular space] + H+ [extracellular space] <-> 5-Methylthio-D-ribose [cytosol] + H+ [cytosol]

7. L-arabinose transport via ABC system (ARBabc), EC 3.6.3.17
   ATP [cytosol] + H2O [cytosol] + L-Arabinose [extracellular space] -> ADP [cytosol] + L-Arabinose [cytosol] + H+ [cytosol] + Phosphate [cytosol]
   Genes: WP_015916982.1

8. L-arabinose transport via proton symport (ARBt2r)
   L-Arabinose [extracellular space] + H+ [extracellular space] <-> L-Arabinose [cytosol] + H+ [cytosol]
   Genes: WP_080516962.1

9. L asparagine reversible transport via proton symport (ASNt2r)
   L-Asparagine [extracellular space] + H+ [extracellular space] <-> L-Asparagine [cytosol] + H+ [cytosol]

10. R R  butanediol transport (BTDt_RR)
   R R 2 3 Butanediol [cytosol] <-> R R 2 3 Butanediol [extracellular space]

11. Butanesulfonate transport via ABC system (BUTSabc)
   ATP [cytosol] + H2O [cytosol] + Butanesulfonate [extracellular space] -> ADP [cytosol] + H+ [cytosol] + Phosphate [cytosol] + Butanesulfonate [cytosol]
   Genes: WP_015918340.1 and WP_015918341.1 and WP_015918357.1

12. Calcium transport inout via proton antiporter (CAt4)
   Calcium [cytosol] + H+ [extracellular space] <-> H+ [cytosol] + Calcium [extracellular space]
   Genes: WP_015916677.1

13. Cadminum transport out via antiport (CD2t4)
   Cadmium [cytosol] + H+ [extracellular space] + Potassium [extracellular space] -> H+ [cytosol] + Potassium [cytosol] + Cadmium [extracellular space]
   Genes: WP_015915104.1

14. Choline transport via ABC system (CHLabc)
   ATP [cytosol] + H2O [cytosol] + Choline [extracellular space] -> ADP [cytosol] + Choline [cytosol] + H+ [cytosol] + Phosphate [cytosol]
   Genes: WP_015914778.1 and WP_015914779.1 and WP_015914780.1 and WP_015914781.1

15. Choline sulfate transport in via ABC system (CHOLSabc_1)
   ATP [cytosol] + H2O [cytosol] + Choline sulfate [extracellular space] -> ADP [cytosol] + H+ [cytosol] + Phosphate [cytosol] + Choline sulfate [cytosol]

16. Citrate transport via acetate antiport (CITACt)
   Acetate [cytosol] + Citrate [extracellular space] -> Citrate [cytosol] + Acetate [extracellular space]
   Genes: WP_015914988.1

17. Citrate transport in via Ni complex (CITt12)
   Citrate [extracellular space] + H+ [extracellular space] + Nickel [extracellular space] -> Citrate [cytosol] + H+ [cytosol] + Nickel [cytosol]

18. L-carnitine transport via ABC system (CRNabc)
   ATP [cytosol] + H2O [cytosol] + L-Carnitine [extracellular space] -> ADP [cytosol] + L-Carnitine [cytosol] + H+ [cytosol] + Phosphate [cytosol]
   Genes: WP_015914778.1 and WP_015914779.1 and WP_015914780.1 and WP_015914781.1

19. Chromate transport out via proton antiport (CRO4t3)
   H+ [extracellular space] + Chromate [cytosol] -> H+ [cytosol] + Chromate [extracellular space]
   Genes: WP_012654790.1

20. Diacetyl transport out via proton antiport (DACTt3)
   H+ [extracellular space] + Diacetyl [cytosol] -> H+ [cytosol] + Diacetyl [extracellular space]

21. Dextrin transport in via proton symport (DEXTRINt2)
   H+ [extracellular space] + Dextrin [extracellular space] -> H+ [cytosol] + Dextrin [cytosol]

22. 1-deoxy-d-xyluose transport (DXYLUDtex)
   1-deoxy-D-xylulose [extracellular space] <-> 1-deoxy-D-xylulose [periplasm]

23. Ethanesulfonate transport via ABC system (ETHSabc)
   ATP [cytosol] + H2O [cytosol] + Ethanesulfonate [extracellular space] -> ADP [cytosol] + H+ [cytosol] + Phosphate [cytosol] + Ethanesulfonate [cytosol]
   Genes: WP_015918340.1 and WP_015918341.1 and WP_015918357.1

24. Iron (II) transport via ABC system (FE2abc)
   ATP [cytosol] + H2O [cytosol] + Fe2+ [extracellular space] -> ADP [cytosol] + Fe2+ [cytosol] + H+ [cytosol] + Phosphate [cytosol]
   Genes: WP_015917513.1 or (WP_015915219.1 and WP_015917194.1)

25. Iron (III) transport via ABC system (FE3abc), EC 3.6.3.30
   ATP [cytosol] + H2O [cytosol] + Fe3+ [extracellular space] -> ADP [cytosol] + Fe3+ [cytosol] + H+ [cytosol] + Phosphate [cytosol]
   Genes: WP_015915219.1 and WP_015917194.1

26. Iron  III  dicitrate transport via ABC system (FEDCabc)
   ATP [cytosol] + H2O [cytosol] + 2 Citrate [extracellular space] + Fe3+ [extracellular space] -> ADP [cytosol] + 2 Citrate [cytosol] + Fe3+ [cytosol] + H+ [cytosol] + Phosphate [cytosol]
   Genes: WP_015918411.1 and WP_015918412.1 and WP_015918413.1

27. Folate transport via proton simport (FOLt)
   H+ [extracellular space] + Folate [extracellular space] <-> H+ [cytosol] + Folate [cytosol]

28. D-fructose transport via PEP:Pyr PTS (FRUpts)
   Phosphoenolpyruvate [cytosol] + D-Fructose [extracellular space] -> D-Fructose 1-phosphate [cytosol] + Pyruvate [cytosol]
   Genes: WP_012654808.1

29. D-galactonate transport via proton symport, reversible (GALCTNt2r)
   D-Galactonate [extracellular space] + H+ [extracellular space] <-> D-Galactonate [cytosol] + H+ [cytosol]

30. Galactarate transport in via proton symport (GALCTRt2)
   H+ [extracellular space] + D Galactarate [extracellular space] -> H+ [cytosol] + D Galactarate [cytosol]

31. D galactose transport in via proton symport (GALt2)
   D-Galactose [extracellular space] + H+ [extracellular space] -> D-Galactose [cytosol] + H+ [cytosol]
   Genes: WP_012653764.1

32. D-glucose transport via ABC system (GLCabc), EC 3.6.3.17
   ATP [cytosol] + H2O [cytosol] + D-Glucose [extracellular space] -> ADP [cytosol] + D-Glucose [cytosol] + H+ [cytosol] + Phosphate [cytosol]
   Genes: WP_012653559.1 and WP_012654455.1 and WP_012654579.1

33. L-glutamine transport via ABC system (GLNabc), EC 3.6.3.21
   ATP [cytosol] + H2O [cytosol] + L-Glutamine [extracellular space] -> ADP [cytosol] + L-Glutamine [cytosol] + H+ [cytosol] + Phosphate [cytosol]
   Genes: (WP_012650618.1 and WP_012653821.1 and WP_015917467.1) or (WP_015918359.1 and WP_015918361.1 and WP_041699988.1)

34. L-glutamate transport via ABC system (GLUabc), EC 3.6.3.21
   ATP [cytosol] + H2O [cytosol] + L-Glutamate [extracellular space] -> ADP [cytosol] + L-Glutamate [cytosol] + H+ [cytosol] + Phosphate [cytosol]
   Genes: WP_015917468.1 and WP_015918691.1

35. Glucan transport via ATP transporter (GLUCAN2abc)
   ATP [cytosol] + H2O [cytosol] + Beta-1,3/1,4-glucan (Barley, n=6, Glc beta1->3,4 Glc) [extracellular space] -> ADP [cytosol] + H+ [cytosol] + Phosphate [cytosol] + Beta-1,3/1,4-glucan (Barley, n=6, Glc beta1->3,4 Glc) [cytosol]

36. Glucan transport via ATP transporter (GLUCANabc)
   ATP [cytosol] + H2O [cytosol] + Beta-1,3/1,4-glucan (Barley, n=4, Glc beta1->3,4 Glc) [extracellular space] -> ADP [cytosol] + H+ [cytosol] + Phosphate [cytosol] + Beta-1,3/1,4-glucan (Barley, n=4, Glc beta1->3,4 Glc) [cytosol]

37. Glycine transport via ABC system (GLYabcpp)
   ATP [cytosol] + H2O [cytosol] + Glycine [periplasm] -> ADP [cytosol] + Glycine [cytosol] + H+ [cytosol] + Phosphate [cytosol]
   Genes: WP_015916250.1 and WP_015916251.1 and WP_015916253.1 and WP_041696682.1

38. Glycine betaine transport via ABC system (GLYBabc)
   ATP [cytosol] + H2O [cytosol] + Glycine betaine [extracellular space] -> ADP [cytosol] + Glycine betaine [cytosol] + H+ [cytosol] + Phosphate [cytosol]
   Genes: (WP_015916270.1 and WP_015918378.1 and WP_015918381.1) or (WP_015914778.1 and WP_015914779.1 and WP_015914780.1 and WP_015914781.1)

39. Glycine betaine transport via proton symport, reversible (GLYBt2r)
   Glycine betaine [extracellular space] + H+ [extracellular space] <-> Glycine betaine [cytosol] + H+ [cytosol]

40. Sn-Glycerol 3-phosphate transport via ABC system (GLYC3Pabc), EC 3.6.3.20
   ATP [cytosol] + H2O [cytosol] + Glycerol 3-phosphate [extracellular space] -> ADP [cytosol] + Glycerol 3-phosphate [cytosol] + H+ [cytosol] + Phosphate [cytosol]
   Genes: (WP_012653717.1 and WP_012654054.1 and WP_015918454.1) or (WP_012653857.1 and WP_012654768.1 and WP_012654769.1 and WP_041699782.1)

41. Hexanesulfonate transport via ABC system (HEXSabc)
   ATP [cytosol] + H2O [cytosol] + Hexanesulfonate [extracellular space] -> ADP [cytosol] + H+ [cytosol] + Phosphate [cytosol] + Hexanesulfonate [cytosol]
   Genes: WP_015918340.1 and WP_015918341.1 and WP_015918357.1

42. Mercury transport (HGt)
   Hg2+ [extracellular space] <-> Hg2+ [cytosol]

43. Ydroxyphenylacetate transport in via proton symporter (HPACt2r)
   H+ [extracellular space] + 4-Hydroxyphenylacetate [extracellular space] <-> H+ [cytosol] + 4-Hydroxyphenylacetate [cytosol]
   Genes: WP_049777448.1

44. Inositol transport in via ABC transport (INSTabc)
   ATP [cytosol] + H2O [cytosol] + Myo-Inositol [extracellular space] -> ADP [cytosol] + H+ [cytosol] + Myo-Inositol [cytosol] + Phosphate [cytosol]
   Genes: WP_012653647.1 and WP_012653648.1 and WP_012653649.1 and WP_012653650.1

45. Inositol transport in via proton symport (INSTt2)
   H+ [extracellular space] + Myo-Inositol [extracellular space] <-> H+ [cytosol] + Myo-Inositol [cytosol]

46. Isethionate transport via ABC system (ISTNTabc)
   ATP [cytosol] + H2O [cytosol] + Isethionate [extracellular space] -> ADP [cytosol] + H+ [cytosol] + Phosphate [cytosol] + Isethionate [cytosol]
   Genes: WP_015918340.1 and WP_015918341.1 and WP_015918357.1

47. Lactose transport via ABC system (import) (LCTSabc)
   ATP [cytosol] + H2O [cytosol] + Lactose [extracellular space] -> ADP [cytosol] + H+ [cytosol] + Lactose [cytosol] + Phosphate [cytosol]
   Genes: WP_012653919.1 and WP_012653920.1 and WP_012653921.1

48. Laminoribiose transport via ABC-transporter (LMN2abc)
   ATP [cytosol] + H2O [cytosol] + Laminaribiose [extracellular space] -> ADP [cytosol] + H+ [cytosol] + Phosphate [cytosol] + Laminaribiose [cytosol]

49. L lysine transport out via proton antiport reversible (LYSt3r)
   L-Lysine [cytosol] + H+ [extracellular space] -> H+ [cytosol] + L-Lysine [extracellular space]
   Genes: WP_015917429.1

50. L malate reversible transport via proton symport (MALt2r)
   H+ [extracellular space] + L-Malate [extracellular space] <-> H+ [cytosol] + L-Malate [cytosol]
   Genes: WP_015914988.1

51. Malate transport via diffusion (periplasm to cytosol) (MALtpp)
   H+ [periplasm] + L-Malate [periplasm] <-> H+ [cytosol] + L-Malate [cytosol]

52. Maltose transport via ABC system (MALTabc), EC 3.6.3.19
   ATP [cytosol] + H2O [cytosol] + Maltose [extracellular space] -> ADP [cytosol] + H+ [cytosol] + Maltose [cytosol] + Phosphate [cytosol]
   Genes: WP_012653559.1 and WP_012654455.1 and WP_012654579.1

53. MALTHPabc
   ATP [cytosol] + H2O [cytosol] + Maltoheptaose [extracellular space] -> ADP [cytosol] + H+ [cytosol] + Maltoheptaose [cytosol] + Phosphate [cytosol]
   Genes: WP_012653559.1 and WP_012654455.1 and WP_012654579.1

54. MAN1P transport inout via proton symport (MAN1Pt6)
   H+ [extracellular space] + D-Mannose 1-phosphate [extracellular space] <-> H+ [cytosol] + D-Mannose 1-phosphate [cytosol]

55. Mannotetraose transport via ABC transporter (MANTTRabc)
   ATP [cytosol] + H2O [cytosol] + Mannotetraose [extracellular space] -> ADP [cytosol] + H+ [cytosol] + Phosphate [cytosol] + Mannotetraose [cytosol]

56. L-methionine transport via ABC system (METabc)
   ATP [cytosol] + H2O [cytosol] + L-Methionine [extracellular space] -> ADP [cytosol] + H+ [cytosol] + L-Methionine [cytosol] + Phosphate [cytosol]
   Genes: WP_015918366.1 and WP_041699723.1 and WP_041699727.1

57. Magnesium transport in/out via permease (no H+) (MGt5)
   Magnesium [extracellular space] -> Magnesium [cytosol]
   Genes: WP_015915421.1 or WP_015916301.1

58. Manganese transport in via proton symport (MNt2)
   H+ [extracellular space] + Mn2+ [extracellular space] -> H+ [cytosol] + Mn2+ [cytosol]
   Genes: WP_015915558.1

59. Methanesulfonate transport via ABC system (MSO3abc)
   ATP [cytosol] + H2O [cytosol] + Methanesulfonate [extracellular space] -> ADP [cytosol] + H+ [cytosol] + Methanesulfonate [cytosol] + Phosphate [cytosol]
   Genes: WP_015918340.1 and WP_015918341.1 and WP_015918357.1

60. O-antigen unit (O5) translocase (OAO5t3pp)
   H+ [periplasm] + Undecaprenyl diphosphate galactose-rhamnose-mannose-abequose-acetyl [cytosol] -> H+ [cytosol] + Undecaprenyl diphosphate galactose-rhamnose-mannose-abequose-acetyl [periplasm]

61. O-antigen unit (O5) translocase (OAO5t3ex)
   Undecaprenyl diphosphate galactose-rhamnose-mannose-abequose-acetyl [periplasm] -> Undecaprenyl diphosphate galactose-rhamnose-mannose-abequose-acetyl [extracellular space]

62. Pdima translocase (PDIMAT)
   Phthiocerol dimycocerosate A (Mtb) [cytosol] -> Phthiocerol dimycocerosate A (Mtb) [extracellular space]

63. Phosphate transport via ABC system (PIabc), EC 3.6.3.27
   ATP [cytosol] + H2O [cytosol] + Phosphate [extracellular space] -> ADP [cytosol] + H+ [cytosol] + 2 Phosphate [cytosol]
   Genes: WP_015914770.1 or (WP_015914770.1 and WP_015914771.1 and WP_015914772.1 and WP_015914773.1) or (WP_015916460.1 and WP_015916461.1 and WP_015916462.1 and WP_015916463.1)

64. Phosphate transport in/out via three Na+ symporter (PIt7)
   3 Sodium [extracellular space] + Phosphate [extracellular space] -> 3 Sodium [cytosol] + Phosphate [cytosol]
   Genes: WP_012650491.1

65. L-proline transport via ABC system (PROabc)
   ATP [cytosol] + H2O [cytosol] + L-Proline [extracellular space] -> ADP [cytosol] + H+ [cytosol] + Phosphate [cytosol] + L-Proline [cytosol]
   Genes: (WP_015916270.1 and WP_015918378.1 and WP_015918381.1) or (WP_015914778.1 and WP_015914779.1 and WP_015914780.1 and WP_015914781.1)

66. Putrescine transport via ABC system (PTRCabc), EC 3.6.3.31
   ATP [cytosol] + H2O [cytosol] + Putrescine [extracellular space] -> ADP [cytosol] + H+ [cytosol] + Phosphate [cytosol] + Putrescine [cytosol]
   Genes: (WP_012648986.1 and WP_012648988.1 and WP_012648990.1 and WP_015916550.1) or (WP_012648990.1 and WP_012648991.1 and WP_012654134.1 and WP_012654135.1) or (WP_015915004.1 and WP_015915005.1 and WP_015915007.1 and WP_049777130.1)

67. Agmatine/putrescine antiporter (periplasm) (AGMPTRCtpp)
   Putrescine [cytosol] + Agmatine [periplasm] <-> Agmatine [cytosol] + Putrescine [periplasm]

68. Raffinose transport in via proton symport (RAFFINt2)
   H+ [extracellular space] + Raffinose [extracellular space] -> H+ [cytosol] + Raffinose [cytosol]

69. D-ribose transport via ABC system (RIBabc), EC 3.6.3.17
   ATP [cytosol] + H2O [cytosol] + D-Ribose [extracellular space] -> ADP [cytosol] + H+ [cytosol] + Phosphate [cytosol] + D-Ribose [cytosol]
   Genes: (WP_012653559.1 and WP_012654455.1 and WP_012654579.1) or (WP_012653482.1 and WP_012653483.1 and WP_012653484.1 and WP_012653485.1)

70. L-rhamnose transport (ATP-dependent) (RMNabc)
   ATP [cytosol] + H2O [cytosol] + L-Rhamnose [extracellular space] -> ADP [cytosol] + H+ [cytosol] + Phosphate [cytosol] + L-Rhamnose [cytosol]
   Genes: WP_012653866.1 and WP_012653867.1 and WP_012653870.1 and WP_015917250.1 and WP_015918207.1

71. SKMt2
   H+ [extracellular space] + Shikimate [extracellular space] <-> H+ [cytosol] + Shikimate [cytosol]
   Genes: WP_015916502.1

72. Sulfate transport in via proton symport (SO4t2)
   H+ [extracellular space] + Sulfate [extracellular space] -> H+ [cytosol] + Sulfate [cytosol]
   Genes: WP_012653500.1

73. Spermidine transport via ABC system (SPMDabc), EC 3.6.3.31
   ATP [cytosol] + H2O [cytosol] + Spermidine [extracellular space] -> ADP [cytosol] + H+ [cytosol] + Phosphate [cytosol] + Spermidine [cytosol]
   Genes: (WP_012648986.1 and WP_012648988.1 and WP_012648990.1 and WP_015916550.1) or (WP_012648990.1 and WP_012648991.1 and WP_012654134.1 and WP_012654135.1) or (WP_012648990.1 and WP_012653677.1 and WP_015915979.1 and WP_015916548.1)

74. Sulfur diffusion (St)
   Sulfur [extracellular space] <-> Sulfur [cytosol]
   Genes: none (spontaneous)

75. Sucrose ABC transporter (periplasm) (SUCRabcpp_syn)
   ATP [cytosol] + H2O [cytosol] + Sucrose [periplasm] -> ADP [cytosol] + H+ [cytosol] + Phosphate [cytosol] + Sucrose [cytosol]
   Genes: WP_015914981.1 and WP_015914982.1 and WP_015914983.1 and WP_015918452.1

76. Sulfoacetate transport via ABC system (SULAabc)
   ATP [cytosol] + H2O [cytosol] + Sulfoacetate [extracellular space] -> ADP [cytosol] + H+ [cytosol] + Phosphate [cytosol] + Sulfoacetate [cytosol]
   Genes: WP_015918340.1 and WP_015918341.1 and WP_015918357.1

77. Taurine transport via ABC system (TAURabc), EC 3.6.3.36
   ATP [cytosol] + H2O [cytosol] + Taurine [extracellular space] -> ADP [cytosol] + H+ [cytosol] + Phosphate [cytosol] + Taurine [cytosol]
   Genes: WP_015918340.1 and WP_015918341.1 and WP_015918357.1

78. Thiamine transport via ABC system (THMabc)
   ATP [cytosol] + H2O [cytosol] + Thiamin [extracellular space] -> ADP [cytosol] + H+ [cytosol] + Phosphate [cytosol] + Thiamin [cytosol]
   Genes: WP_015917500.1 and WP_015917501.1 and WP_015917502.1

79. Trehalose  transport via ABC system (TREabc)
   ATP [cytosol] + H2O [cytosol] + Trehalose [extracellular space] -> ADP [cytosol] + H+ [cytosol] + Phosphate [cytosol] + Trehalose [cytosol]
   Genes: WP_012653559.1 and WP_012654455.1 and WP_012654579.1

80. Xylotriose ABC transport (XYL3abc)
   ATP [cytosol] + H2O [cytosol] + Xylotriose [extracellular space] -> ADP [cytosol] + H+ [cytosol] + Phosphate [cytosol] + Xylotriose [cytosol]

81. D-xylose transport via ABC system (XYLabc)
   ATP [cytosol] + H2O [cytosol] + D-Xylose [extracellular space] -> ADP [cytosol] + H+ [cytosol] + Phosphate [cytosol] + D-Xylose [cytosol]
   Genes: (WP_012653552.1 and WP_012653553.1 and WP_085946644.1) or (WP_012653559.1 and WP_012654455.1 and WP_012654579.1) or (WP_015915289.1 and WP_015917232.1 and WP_041697112.1) or (WP_012653866.1 and WP_012653869.1 and WP_012653870.1 and WP_012654021.1 and WP_012654022.1)

82. Oligo-xylan ABC transport (XYLANabc)
   ATP [cytosol] + H2O [cytosol] + Xylan (4 backbone units, 1 glcur side chain) [extracellular space] -> ADP [cytosol] + H+ [cytosol] + Phosphate [cytosol] + Xylan (4 backbone units, 1 glcur side chain) [cytosol]
   Genes: WP_012653866.1 and WP_012653869.1 and WP_012653870.1 and WP_012654021.1 and WP_012654022.1

83. Xylobiose ABC transport (XYLBabc)
   ATP [cytosol] + H2O [cytosol] + Xylobiose [extracellular space] -> ADP [cytosol] + H+ [cytosol] + Phosphate [cytosol] + Xylobiose [cytosol]

84. Zinc transport out via antiport (ZN2t4)
   Zinc [cytosol] + H+ [extracellular space] + Potassium [extracellular space] -> H+ [cytosol] + Potassium [cytosol] + Zinc [extracellular space]
   Genes: WP_015915104.1

85. Copper transport via ABC system (Cuabc), EC 3.6.3.4
   ATP [cytosol] + H2O [cytosol] + Cu2+ [extracellular space] -> ADP [cytosol] + Cu2+ [cytosol] + H+ [cytosol] + Phosphate [cytosol]
   Genes: WP_015916124.1

86. Copper export via ATPase (Cut1), EC 3.6.3.4
   ATP [cytosol] + Cu2+ [cytosol] + H2O [cytosol] -> ADP [cytosol] + H+ [cytosol] + Phosphate [cytosol] + Cu2+ [extracellular space]
   Genes: WP_012653057.1 or WP_015916124.1 or WP_015917465.1

Genes: WP_015916982.1, WP_080516962.1, WP_015918340.1, WP_015918341.1, WP_015918357.1, WP_015916677.1, WP_015915104.1, WP_015914778.1, WP_015914779.1, WP_015914780.1, WP_015914781.1, WP_015914988.1, WP_012654790.1, WP_015916124.1, WP_012653057.1, WP_015917465.1, WP_015917513.1, WP_015915219.1, WP_015917194.1, WP_015918411.1, WP_015918412.1, WP_015918413.1, WP_012654808.1, WP_012653764.1, WP_012653559.1, WP_012654455.1, WP_012654579.1, WP_012650618.1, WP_012653821.1, WP_015917467.1, WP_015918359.1, WP_015918361.1, WP_041699988.1, WP_015917468.1, WP_015918691.1, WP_015916250.1, WP_015916251.1, WP_015916253.1, WP_041696682.1, WP_015916270.1, WP_015918378.1, WP_015918381.1, WP_012653717.1, WP_012654054.1, WP_015918454.1, WP_012653857.1, WP_012654768.1, WP_012654769.1, WP_041699782.1, WP_049777448.1, WP_012653647.1, WP_012653648.1, WP_012653649.1, WP_012653650.1, WP_012653919.1, WP_012653920.1, WP_012653921.1, WP_015917429.1, WP_015918366.1, WP_041699723.1, WP_041699727.1, WP_015915421.1, WP_015916301.1, WP_015915558.1, WP_015914770.1, WP_015914771.1, WP_015914772.1, WP_015914773.1, WP_015916460.1, WP_015916461.1, WP_015916462.1, WP_015916463.1, WP_012650491.1, WP_012648986.1, WP_012648988.1, WP_012648990.1, WP_015916550.1, WP_012648991.1, WP_012654134.1, WP_012654135.1, WP_015915004.1, WP_015915005.1, WP_015915007.1, WP_049777130.1, WP_012653482.1, WP_012653483.1, WP_012653484.1, WP_012653485.1, WP_012653866.1, WP_012653867.1, WP_012653870.1, WP_015917250.1, WP_015918207.1, WP_015916502.1, WP_012653500.1, WP_012653677.1, WP_015915979.1, WP_015916548.1, WP_015914981.1, WP_015914982.1, WP_015914983.1, WP_015918452.1, WP_015917500.1, WP_015917501.1, WP_015917502.1, WP_012653552.1, WP_012653553.1, WP_085946644.1, WP_015915289.1, WP_015917232.1, WP_041697112.1, WP_012653869.1, WP_012654021.1, WP_012654022.1